# Lysine degradation - Streptomyces chromofuscus
KEGG pathway schf00310
Organism: Streptomyces chromofuscus (Prokaryotes > Bacteria > Actinomycetota > Streptomyces)
The steps and any description are KEGG's general ones. This genome's genes are matched to them by orthology.
Only part of this genome's gene assignments is listed here.
Class: Metabolism > Amino acid metabolism

[Lysine degradation, bacteria, L-lysine => glutarate => succinate/acetyl-CoA (module M00957, partly present)]
Step 1: L-Lysine => 5-Aminopentanamide. L-Lysine + Oxygen <=> 5-Aminopentanamide + CO2 + H2O (R00449, EC 1.13.12.2). Catalysed by lysine 2-monooxygenase: IPT68_06350.
Step 2: 5-Aminopentanamide => 5-Aminopentanoate. 5-Aminopentanamide + H2O <=> 5-Aminopentanoate + Ammonia (R02273, EC 3.5.1.30). Catalysed by 5-aminopentanamidase: IPT68_06355.
Step 3: 5-Aminopentanoate <=> 5-Oxopentanoate. 5-Aminopentanoate + 2-Oxoglutarate <=> 5-Oxopentanoate + L-Glutamate (R02274, EC 2.6.1.48). Catalysed by 4-aminobutyrate aminotransferase / (S)-3-amino-2-methylpropionate transaminase / 5-aminovalerate transaminase: gabT (IPT68_26910).
Step 4: 5-Oxopentanoate <=> Glutarate. 5-Oxopentanoate + NAD+ + H2O <=> Glutarate + NADH + H+ (R02401, EC 1.2.1.20). Catalysed by succinate-semialdehyde dehydrogenase / glutarate-semialdehyde dehydrogenase: IPT68_01710, IPT68_05160, IPT68_21890.
Step 5: Glutarate + 2-Oxoglutarate => (S)-2-Hydroxyglutarate + Succinate. Reaction R12216.
Step 6: (S)-2-Hydroxyglutarate => 2-Oxoglutarate. (S)-2-Hydroxyglutarate + Quinone <=> 2-Oxoglutarate + Hydroquinone (R12217, EC 1.1.5.13). Catalysed by (S)-2-hydroxyglutarate dehydrogenase: lhgO (IPT68_17370).
Step 7: From the product of step 4: Glutarate => Glutaryl-CoA. Reaction R13035.
Step 8: Glutaryl-CoA => Crotonoyl-CoA. Glutaryl-CoA + Electron-transferring flavoprotein <=> Crotonoyl-CoA + Reduced electron-transferring flavoprotein + CO2 (R02488, EC 1.3.8.6). Catalysed by glutaryl-CoA dehydrogenase: IPT68_07910.
Step 9: Crotonoyl-CoA => (S)-3-Hydroxybutanoyl-CoA. (S)-3-Hydroxybutanoyl-CoA <=> Crotonoyl-CoA + H2O (R03026, EC 4.2.1.17). Catalysed by enoyl-CoA hydratase: IPT68_25860; 3-hydroxyacyl-CoA dehydrogenase / enoyl-CoA hydratase / 3-hydroxybutyryl-CoA epimerase: IPT68_31560.
Step 10: (S)-3-Hydroxybutanoyl-CoA <=> Acetoacetyl-CoA. (S)-3-Hydroxybutanoyl-CoA + NAD+ <=> Acetoacetyl-CoA + NADH + H+ (R01975, EC 1.1.1.35). Catalysed by 3-hydroxyacyl-CoA dehydrogenase / enoyl-CoA hydratase / 3-hydroxybutyryl-CoA epimerase: IPT68_31560.
Step 11: Acetoacetyl-CoA => Acetyl-CoA. 2 Acetyl-CoA <=> CoA + Acetoacetyl-CoA (R00238, EC 2.3.1.9). Catalysed by acetyl-CoA C-acetyltransferase: IPT68_14945, IPT68_25590, IPT68_31555.

[Further reactions]
[Dihydrolipoyllysine-residue succinyltransferase] S-glutaryldihydrolipoyllysine => Glutaryl-CoA. Glutaryl-CoA + Enzyme N6-(dihydrolipoyl)lysine <=> CoA + [Dihydrolipoyllysine-residue succinyltransferase] S-glutaryldihydrolipoyllysine (R02571, EC 2.3.1.61). Catalysed by 2-oxoglutarate dehydrogenase E2 component (dihydrolipoamide succinyltransferase): IPT68_04205.
Enzyme N6-(dihydrolipoyl)lysine => Enzyme N6-(lipoyl)lysine. Enzyme N6-(dihydrolipoyl)lysine + NAD+ <=> Enzyme N6-(lipoyl)lysine + NADH + H+ (R07618, EC 1.8.1.4). Catalysed by dihydrolipoyl dehydrogenase: lpdA (IPT68_10270), lpdA (IPT68_30195).
4-Trimethylammoniobutanal => 4-Trimethylammoniobutanoate. 4-Trimethylammoniobutanal + NAD+ + H2O <=> 4-Trimethylammoniobutanoate + NADH + H+ (R03283, EC 1.2.1.3). Catalysed by aldehyde dehydrogenase (NAD+): IPT68_04140, IPT68_07700, IPT68_20205, IPT68_22665, IPT68_29760, IPT68_32295.
